Organism: Setaria viridis
Source: PlantRegMap (part 2 of 3)
Method: promoter scan with the factor's binding motif, no further support

Genes with the motif in their promoter, continued:
Sevir.3G352300, Sevir.3G353700, Sevir.3G354000, Sevir.3G355200, Sevir.3G355300, Sevir.3G355900, Sevir.3G357600, Sevir.3G358100, Sevir.3G360200, Sevir.3G360300, Sevir.3G360500, Sevir.3G360600, Sevir.3G364000, Sevir.3G364500, Sevir.3G365600, Sevir.3G365900, Sevir.3G368100, Sevir.3G369800, Sevir.3G370500, Sevir.3G370800, Sevir.3G370900, Sevir.3G372500, Sevir.3G372900, Sevir.3G373100, Sevir.3G378000,
Sevir.3G378100, Sevir.3G378900, Sevir.3G379600, Sevir.3G380700, Sevir.3G381000, Sevir.3G382400, Sevir.3G383900, Sevir.3G384000, Sevir.3G384500, Sevir.3G387400, Sevir.3G388100, Sevir.3G388600, Sevir.3G390900, Sevir.3G391200, Sevir.3G391800, Sevir.3G392700, Sevir.3G393000, Sevir.3G393600, Sevir.3G394500, Sevir.3G394700, Sevir.3G394800, Sevir.3G395200, Sevir.3G397200, Sevir.3G398000, Sevir.3G399200,
Sevir.3G399300, Sevir.3G399600, Sevir.3G400200, Sevir.3G400700, Sevir.3G400900, Sevir.3G401000, Sevir.3G402200, Sevir.3G402800, Sevir.3G403300, Sevir.3G403500, Sevir.3G403600, Sevir.3G407200, Sevir.3G407500, Sevir.3G407600, Sevir.3G408000, Sevir.3G409300, Sevir.3G410800, Sevir.3G411400, Sevir.3G411700, Sevir.3G412800, Sevir.3G412900, Sevir.3G413000, Sevir.3G413900, Sevir.3G414300, Sevir.3G414600,
Sevir.3G415100, Sevir.3G415600, Sevir.3G416400, Sevir.3G416800, Sevir.3G417000, Sevir.3G417100, Sevir.3G417200, Sevir.3G417500, Sevir.3G418900, Sevir.3G419000, Sevir.3G419700, Sevir.3G420200, Sevir.3G420800, Sevir.3G421500, Sevir.3G422100, Sevir.3G423400, Sevir.3G424100, Sevir.3G424900, Sevir.3G426100, Sevir.3G426400, Sevir.3G426700, Sevir.3G427200, Sevir.4G000900, Sevir.4G002200, Sevir.4G003100,
Sevir.4G003300, Sevir.4G003400, Sevir.4G003800, Sevir.4G004100, Sevir.4G004700, Sevir.4G005900, Sevir.4G007300, Sevir.4G009000, Sevir.4G009100, Sevir.4G009400, Sevir.4G009500, Sevir.4G011500, Sevir.4G012100, Sevir.4G012300, Sevir.4G012400, Sevir.4G012600, Sevir.4G012800, Sevir.4G014800, Sevir.4G015000, Sevir.4G015100, Sevir.4G015400, Sevir.4G015700, Sevir.4G016500, Sevir.4G018900, Sevir.4G019700,
Sevir.4G020700, Sevir.4G021000, Sevir.4G021400, Sevir.4G022500, Sevir.4G022700, Sevir.4G023100, Sevir.4G023900, Sevir.4G025000, Sevir.4G025200, Sevir.4G025300, Sevir.4G025400, Sevir.4G025600, Sevir.4G026000, Sevir.4G027200, Sevir.4G027800, Sevir.4G029800, Sevir.4G029900, Sevir.4G030000, Sevir.4G030100, Sevir.4G031100, Sevir.4G031200, Sevir.4G031600, Sevir.4G032000, Sevir.4G032200, Sevir.4G034100,
Sevir.4G034600, Sevir.4G034700, Sevir.4G035600, Sevir.4G035800, Sevir.4G037500, Sevir.4G037600, Sevir.4G037700, Sevir.4G038400, Sevir.4G038500, Sevir.4G040100, Sevir.4G043400, Sevir.4G043600, Sevir.4G045400, Sevir.4G047200, Sevir.4G047500, Sevir.4G048800, Sevir.4G049300, Sevir.4G049600, Sevir.4G050100, Sevir.4G050700, Sevir.4G050900, Sevir.4G051500, Sevir.4G052000, Sevir.4G052200, Sevir.4G052400,
Sevir.4G052900, Sevir.4G053300, Sevir.4G053600, Sevir.4G053800, Sevir.4G054800, Sevir.4G055000, Sevir.4G055900, Sevir.4G056100, Sevir.4G056800, Sevir.4G057300, Sevir.4G057400, Sevir.4G057500, Sevir.4G057600, Sevir.4G058800, Sevir.4G058900, Sevir.4G060700, Sevir.4G060900, Sevir.4G061200, Sevir.4G062600, Sevir.4G062800, Sevir.4G062900, Sevir.4G063100, Sevir.4G063400, Sevir.4G064500, Sevir.4G064600,
Sevir.4G064700, Sevir.4G065500, Sevir.4G066100, Sevir.4G066200, Sevir.4G066300, Sevir.4G066900, Sevir.4G067000, Sevir.4G067200, Sevir.4G067500, Sevir.4G067900, Sevir.4G069100, Sevir.4G069200, Sevir.4G069800, Sevir.4G070500, Sevir.4G071500, Sevir.4G071600, Sevir.4G071700, Sevir.4G072000, Sevir.4G072100, Sevir.4G072400, Sevir.4G074000, Sevir.4G074300, Sevir.4G074400, Sevir.4G075000, Sevir.4G077500,
Sevir.4G078900, Sevir.4G079900, Sevir.4G081700, Sevir.4G084100, Sevir.4G085600, Sevir.4G086800, Sevir.4G087100, Sevir.4G087300, Sevir.4G087500, Sevir.4G087600, Sevir.4G088500, Sevir.4G088800, Sevir.4G088900, Sevir.4G089800, Sevir.4G091600, Sevir.4G091800, Sevir.4G092300, Sevir.4G092400, Sevir.4G092900, Sevir.4G093000, Sevir.4G093200, Sevir.4G093700, Sevir.4G094200, Sevir.4G094600, Sevir.4G094700,
Sevir.4G094800, Sevir.4G095100, Sevir.4G095200, Sevir.4G095300, Sevir.4G095400, Sevir.4G095800, Sevir.4G096400, Sevir.4G096700, Sevir.4G098000, Sevir.4G098100, Sevir.4G098300, Sevir.4G099200, Sevir.4G099300, Sevir.4G104500, Sevir.4G105000, Sevir.4G105100, Sevir.4G105200, Sevir.4G105300, Sevir.4G105700, Sevir.4G107700, Sevir.4G110200, Sevir.4G110800, Sevir.4G110900, Sevir.4G111000, Sevir.4G112300,
Sevir.4G112500, Sevir.4G113000, Sevir.4G113200, Sevir.4G114100, Sevir.4G115400, Sevir.4G115900, Sevir.4G116900, Sevir.4G117100, Sevir.4G117600, Sevir.4G118100, Sevir.4G118300, Sevir.4G120100, Sevir.4G120900, Sevir.4G121900, Sevir.4G122200, Sevir.4G122300, Sevir.4G122400, Sevir.4G124300, Sevir.4G124400, Sevir.4G125600, Sevir.4G126000, Sevir.4G126300, Sevir.4G127200, Sevir.4G128800, Sevir.4G130100,
Sevir.4G131200, Sevir.4G131900, Sevir.4G134000, Sevir.4G134100, Sevir.4G134800, Sevir.4G135500, Sevir.4G135700, Sevir.4G137500, Sevir.4G137900, Sevir.4G139000, Sevir.4G139700, Sevir.4G140100, Sevir.4G140300, Sevir.4G141000, Sevir.4G141100, Sevir.4G141300, Sevir.4G142500, Sevir.4G143100, Sevir.4G144300, Sevir.4G146100, Sevir.4G149500, Sevir.4G150100, Sevir.4G152600, Sevir.4G153100, Sevir.4G154200,
Sevir.4G155200, Sevir.4G155800, Sevir.4G156800, Sevir.4G157300, Sevir.4G158100, Sevir.4G158400, Sevir.4G158600, Sevir.4G159000, Sevir.4G162200, Sevir.4G162300, Sevir.4G163800, Sevir.4G164300, Sevir.4G164400, Sevir.4G164600, Sevir.4G167300, Sevir.4G168200, Sevir.4G170100, Sevir.4G170200, Sevir.4G172500, Sevir.4G173100, Sevir.4G173200, Sevir.4G174500, Sevir.4G175500, Sevir.4G175900, Sevir.4G176300,
Sevir.4G177300, Sevir.4G179500, Sevir.4G180300, Sevir.4G180500, Sevir.4G180800, Sevir.4G182000, Sevir.4G182100, Sevir.4G183100, Sevir.4G183500, Sevir.4G184300, Sevir.4G184700, Sevir.4G185300, Sevir.4G185500, Sevir.4G185700, Sevir.4G186300, Sevir.4G189700, Sevir.4G189800, Sevir.4G189900, Sevir.4G190600, Sevir.4G191100, Sevir.4G191700, Sevir.4G192500, Sevir.4G193400, Sevir.4G193500, Sevir.4G193600,
Sevir.4G195200, Sevir.4G196000, Sevir.4G199600, Sevir.4G200100, Sevir.4G200500, Sevir.4G201100, Sevir.4G201200, Sevir.4G202400, Sevir.4G203000, Sevir.4G203100, Sevir.4G206200, Sevir.4G206900, Sevir.4G207500, Sevir.4G208700, Sevir.4G208800, Sevir.4G210100, Sevir.4G212900, Sevir.4G213100, Sevir.4G213200, Sevir.4G213700, Sevir.4G214000, Sevir.4G214600, Sevir.4G215800, Sevir.4G215900, Sevir.4G216600,
Sevir.4G217900, Sevir.4G218000, Sevir.4G218200, Sevir.4G218600, Sevir.4G219200, Sevir.4G219500, Sevir.4G219800, Sevir.4G221300, Sevir.4G221400, Sevir.4G221500, Sevir.4G222800, Sevir.4G224700, Sevir.4G225400, Sevir.4G225500, Sevir.4G227300, Sevir.4G227400, Sevir.4G227500, Sevir.4G229500, Sevir.4G231800, Sevir.4G231900, Sevir.4G232200, Sevir.4G233000, Sevir.4G233600, Sevir.4G234400, Sevir.4G235000,
Sevir.4G235400, Sevir.4G239800, Sevir.4G240800, Sevir.4G242300, Sevir.4G242700, Sevir.4G244300, Sevir.4G245200, Sevir.4G245400, Sevir.4G245600, Sevir.4G245900, Sevir.4G247200, Sevir.4G247300, Sevir.4G250300, Sevir.4G250400, Sevir.4G250500, Sevir.4G251900, Sevir.4G253300, Sevir.4G253600, Sevir.4G255500, Sevir.4G257000, Sevir.4G258200, Sevir.4G261500, Sevir.4G261600, Sevir.4G262400, Sevir.4G264600,
Sevir.4G265300, Sevir.4G265600, Sevir.4G265800, Sevir.4G267500, Sevir.4G267800, Sevir.4G269600, Sevir.4G269700, Sevir.4G273000, Sevir.4G274500, Sevir.4G274800, Sevir.4G275400, Sevir.4G276700, Sevir.4G277200, Sevir.4G277600, Sevir.4G278000, Sevir.4G279600, Sevir.4G279700, Sevir.4G280200, Sevir.4G280300, Sevir.4G280400, Sevir.4G281100, Sevir.4G281200, Sevir.4G281900, Sevir.4G283400, Sevir.4G283600,
Sevir.4G283700, Sevir.4G284100, Sevir.4G284700, Sevir.4G285100, Sevir.4G288000, Sevir.4G289400, Sevir.4G289500, Sevir.4G290300, Sevir.4G292000, Sevir.4G293000, Sevir.4G293400, Sevir.4G294400, Sevir.4G294900, Sevir.4G295600, Sevir.4G295700, Sevir.4G296100, Sevir.4G296700, Sevir.4G296800, Sevir.4G298100, Sevir.4G298900, Sevir.4G299500, Sevir.4G302300, Sevir.4G302400, Sevir.4G303300, Sevir.4G303600,
Sevir.4G303800, Sevir.4G304200, Sevir.4G304300, Sevir.4G304600, Sevir.4G304700, Sevir.5G000500, Sevir.5G000800, Sevir.5G002600, Sevir.5G003400, Sevir.5G004000, Sevir.5G005200, Sevir.5G006100, Sevir.5G007000, Sevir.5G007600, Sevir.5G008100, Sevir.5G008200, Sevir.5G010200, Sevir.5G011000, Sevir.5G011200, Sevir.5G011500, Sevir.5G012700, Sevir.5G013300, Sevir.5G013700, Sevir.5G013800, Sevir.5G014500,
Sevir.5G015000, Sevir.5G015100, Sevir.5G016600, Sevir.5G016700, Sevir.5G016800, Sevir.5G017500, Sevir.5G017600, Sevir.5G018500, Sevir.5G020300, Sevir.5G021000, Sevir.5G021700, Sevir.5G022200, Sevir.5G022700, Sevir.5G022800, Sevir.5G023000, Sevir.5G023700, Sevir.5G023800, Sevir.5G024900, Sevir.5G025000, Sevir.5G026800, Sevir.5G027300, Sevir.5G027900, Sevir.5G028100, Sevir.5G029600, Sevir.5G030100,
Sevir.5G031900, Sevir.5G032400, Sevir.5G034100, Sevir.5G035400, Sevir.5G035700, Sevir.5G037100, Sevir.5G037300, Sevir.5G037400, Sevir.5G038200, Sevir.5G039700, Sevir.5G040000, Sevir.5G041600, Sevir.5G044200, Sevir.5G044300, Sevir.5G044400, Sevir.5G044600, Sevir.5G045500, Sevir.5G047300, Sevir.5G051400, Sevir.5G053100, Sevir.5G054200, Sevir.5G054900, Sevir.5G057900, Sevir.5G059100, Sevir.5G059300,
Sevir.5G059800, Sevir.5G063600, Sevir.5G065300, Sevir.5G067400, Sevir.5G067500, Sevir.5G068100, Sevir.5G071800, Sevir.5G072200, Sevir.5G073100, Sevir.5G073200, Sevir.5G073300, Sevir.5G074600, Sevir.5G074800, Sevir.5G075100, Sevir.5G076100, Sevir.5G077600, Sevir.5G078300, Sevir.5G078500, Sevir.5G080600, Sevir.5G080900, Sevir.5G081800, Sevir.5G082800, Sevir.5G083200, Sevir.5G083700, Sevir.5G083900,
Sevir.5G084500, Sevir.5G084700, Sevir.5G085100, Sevir.5G086100, Sevir.5G087200, Sevir.5G087500, Sevir.5G088000, Sevir.5G088100, Sevir.5G089100, Sevir.5G089700, Sevir.5G090000, Sevir.5G090200, Sevir.5G090800, Sevir.5G091300, Sevir.5G092000, Sevir.5G092200, Sevir.5G094600, Sevir.5G095700, Sevir.5G095800, Sevir.5G098300, Sevir.5G098900, Sevir.5G100100, Sevir.5G100200, Sevir.5G102000, Sevir.5G102300,
Sevir.5G104400, Sevir.5G104600, Sevir.5G105500, Sevir.5G105600, Sevir.5G106000, Sevir.5G106800, Sevir.5G107600, Sevir.5G107700, Sevir.5G108100, Sevir.5G108200, Sevir.5G108700, Sevir.5G109700, Sevir.5G110100, Sevir.5G110200, Sevir.5G111700, Sevir.5G111800, Sevir.5G112500, Sevir.5G115000, Sevir.5G115100, Sevir.5G117100, Sevir.5G117600, Sevir.5G118300, Sevir.5G119300, Sevir.5G119900, Sevir.5G121600,
Sevir.5G121900, Sevir.5G123500, Sevir.5G123700, Sevir.5G123800, Sevir.5G124200, Sevir.5G125300, Sevir.5G125400, Sevir.5G126200, Sevir.5G126300, Sevir.5G130700, Sevir.5G131900, Sevir.5G135700, Sevir.5G136600, Sevir.5G137300, Sevir.5G137800, Sevir.5G139500, Sevir.5G140900, Sevir.5G141600, Sevir.5G142400, Sevir.5G142800, Sevir.5G143200, Sevir.5G144900, Sevir.5G146200, Sevir.5G148700, Sevir.5G148800,
Sevir.5G148900, Sevir.5G149800, Sevir.5G150900, Sevir.5G152100, Sevir.5G152700, Sevir.5G153200, Sevir.5G153400, Sevir.5G153600, Sevir.5G154600, Sevir.5G158300, Sevir.5G158600, Sevir.5G161900, Sevir.5G162400, Sevir.5G163400, Sevir.5G163900, Sevir.5G164100, Sevir.5G167500, Sevir.5G167900, Sevir.5G169600, Sevir.5G173000, Sevir.5G173900, Sevir.5G175200, Sevir.5G175700, Sevir.5G177400, Sevir.5G178500,
Sevir.5G179600, Sevir.5G179800, Sevir.5G180300, Sevir.5G180400, Sevir.5G180700, Sevir.5G182400, Sevir.5G182700, Sevir.5G183400, Sevir.5G183600, Sevir.5G184300, Sevir.5G185200, Sevir.5G187500, Sevir.5G187600, Sevir.5G188000, Sevir.5G190100, Sevir.5G190500, Sevir.5G190900, Sevir.5G191000, Sevir.5G192500, Sevir.5G193400, Sevir.5G195800, Sevir.5G197400, Sevir.5G199600, Sevir.5G199700, Sevir.5G200000,
Sevir.5G200900, Sevir.5G205200, Sevir.5G206200, Sevir.5G207800, Sevir.5G207900, Sevir.5G208300, Sevir.5G208400, Sevir.5G208700, Sevir.5G212900, Sevir.5G213300, Sevir.5G216600, Sevir.5G217600, Sevir.5G217700, Sevir.5G218600, Sevir.5G218900, Sevir.5G219900, Sevir.5G220000, Sevir.5G220100, Sevir.5G220400, Sevir.5G221200, Sevir.5G221400, Sevir.5G225000, Sevir.5G225200, Sevir.5G225400, Sevir.5G226500,
Sevir.5G229700, Sevir.5G230600, Sevir.5G231300, Sevir.5G231400, Sevir.5G231900, Sevir.5G233100, Sevir.5G233300, Sevir.5G234300, Sevir.5G234600, Sevir.5G236300, Sevir.5G240700, Sevir.5G241600, Sevir.5G244200, Sevir.5G247900, Sevir.5G248100, Sevir.5G249700, Sevir.5G250800, Sevir.5G252400, Sevir.5G252600, Sevir.5G255800, Sevir.5G256600, Sevir.5G258000, Sevir.5G258300, Sevir.5G258400, Sevir.5G258700,
Sevir.5G259200, Sevir.5G259400, Sevir.5G260400, Sevir.5G263700, Sevir.5G264600, Sevir.5G265500, Sevir.5G265700, Sevir.5G268100, Sevir.5G268300, Sevir.5G268500, Sevir.5G268700, Sevir.5G272900, Sevir.5G273900, Sevir.5G274400, Sevir.5G274500, Sevir.5G276400, Sevir.5G276500, Sevir.5G277000, Sevir.5G277300, Sevir.5G277400, Sevir.5G277600, Sevir.5G277800, Sevir.5G278300, Sevir.5G278400, Sevir.5G279600,
Sevir.5G280300, Sevir.5G283000, Sevir.5G283900, Sevir.5G285100, Sevir.5G288300, Sevir.5G290400, Sevir.5G292600, Sevir.5G293500, Sevir.5G293700, Sevir.5G293900, Sevir.5G294900, Sevir.5G297000, Sevir.5G297400, Sevir.5G297500, Sevir.5G299100, Sevir.5G302600, Sevir.5G302900, Sevir.5G304500, Sevir.5G310200, Sevir.5G311300, Sevir.5G312800, Sevir.5G313100, Sevir.5G313300, Sevir.5G317400, Sevir.5G320200,
Sevir.5G321200, Sevir.5G322500, Sevir.5G323600, Sevir.5G324500, Sevir.5G324600, Sevir.5G331000, Sevir.5G331200, Sevir.5G332400, Sevir.5G335200, Sevir.5G335700, Sevir.5G336000, Sevir.5G337100, Sevir.5G338900, Sevir.5G347800, Sevir.5G348100, Sevir.5G348200, Sevir.5G349000, Sevir.5G350900, Sevir.5G351100, Sevir.5G352200, Sevir.5G354300, Sevir.5G356200, Sevir.5G357300, Sevir.5G357400, Sevir.5G357600,
Sevir.5G359500, Sevir.5G359700, Sevir.5G360200, Sevir.5G361000, Sevir.5G361100, Sevir.5G364500, Sevir.5G364700, Sevir.5G365500, Sevir.5G365700, Sevir.5G366300, Sevir.5G370600, Sevir.5G372100, Sevir.5G372600, Sevir.5G373800, Sevir.5G375700, Sevir.5G376100, Sevir.5G379000, Sevir.5G381200, Sevir.5G386100, Sevir.5G386200, Sevir.5G387500, Sevir.5G387600, Sevir.5G387900, Sevir.5G389000, Sevir.5G389800,
Sevir.5G390100, Sevir.5G390700, Sevir.5G392100, Sevir.5G393000, Sevir.5G396200, Sevir.5G397200, Sevir.5G397300, Sevir.5G397900, Sevir.5G398800, Sevir.5G399100, Sevir.5G399500, Sevir.5G399800, Sevir.5G403500, Sevir.5G405400, Sevir.5G406300, Sevir.5G408000, Sevir.5G408400, Sevir.5G409000, Sevir.5G409900, Sevir.5G410500, Sevir.5G411400, Sevir.5G411700, Sevir.5G412000, Sevir.5G412200, Sevir.5G414300,
Sevir.5G416000, Sevir.5G419100, Sevir.5G419300, Sevir.5G419500, Sevir.5G420300, Sevir.5G421700, Sevir.5G422200, Sevir.5G422400, Sevir.5G422700, Sevir.5G422800, Sevir.5G423400, Sevir.5G424900, Sevir.5G425400, Sevir.5G427600, Sevir.5G429700, Sevir.5G429800, Sevir.5G430500, Sevir.5G430600, Sevir.5G430900, Sevir.5G433400, Sevir.5G433900, Sevir.5G434400, Sevir.5G436900, Sevir.5G437300, Sevir.5G438900,
Sevir.5G440900, Sevir.5G442000, Sevir.5G444600, Sevir.5G445400, Sevir.5G449200, Sevir.5G449400, Sevir.5G450100, Sevir.5G450400, Sevir.5G451300, Sevir.5G451700, Sevir.5G453900, Sevir.5G455000, Sevir.5G456200, Sevir.5G456900, Sevir.5G458400, Sevir.5G458900, Sevir.5G460500, Sevir.5G462700, Sevir.5G463400, Sevir.5G464100, Sevir.5G464900, Sevir.5G465000, Sevir.5G465300, Sevir.5G465600, Sevir.5G466300,
Sevir.5G467400, Sevir.5G468200, Sevir.5G468300, Sevir.5G468400, Sevir.5G468600, Sevir.5G468900, Sevir.5G469400, Sevir.5G469600, Sevir.5G470700, Sevir.5G470900, Sevir.5G471100, Sevir.5G471400, Sevir.5G472300, Sevir.5G472700, Sevir.5G473000, Sevir.5G473300, Sevir.5G475200, Sevir.5G476300, Sevir.5G477100, Sevir.6G004900, Sevir.6G006300, Sevir.6G007000, Sevir.6G007100, Sevir.6G007700, Sevir.6G007900,
Sevir.6G008500, Sevir.6G009000, Sevir.6G013900, Sevir.6G014000, Sevir.6G014100, Sevir.6G014200, Sevir.6G014400, Sevir.6G014600, Sevir.6G014700, Sevir.6G015100, Sevir.6G015500, Sevir.6G016100, Sevir.6G016500, Sevir.6G016900, Sevir.6G017000, Sevir.6G017400, Sevir.6G018400, Sevir.6G018700, Sevir.6G018800, Sevir.6G018900, Sevir.6G019100, Sevir.6G019200, Sevir.6G019500, Sevir.6G019600, Sevir.6G019700,
Sevir.6G020000, Sevir.6G020500, Sevir.6G022200, Sevir.6G023700, Sevir.6G023800, Sevir.6G025900, Sevir.6G027000, Sevir.6G027900, Sevir.6G029900, Sevir.6G030300, Sevir.6G030600, Sevir.6G030700, Sevir.6G032400, Sevir.6G032600, Sevir.6G033300, Sevir.6G033600, Sevir.6G035000, Sevir.6G035400, Sevir.6G035700, Sevir.6G036500, Sevir.6G036800, Sevir.6G037500, Sevir.6G038800, Sevir.6G039000, Sevir.6G040400,
Sevir.6G040800, Sevir.6G041400, Sevir.6G041700, Sevir.6G042300, Sevir.6G042700, Sevir.6G042800, Sevir.6G043600, Sevir.6G044100, Sevir.6G044400, Sevir.6G045300, Sevir.6G045700, Sevir.6G046900, Sevir.6G047000, Sevir.6G047900, Sevir.6G049600, Sevir.6G051600, Sevir.6G052100, Sevir.6G052300, Sevir.6G052400, Sevir.6G054300, Sevir.6G055200, Sevir.6G055300, Sevir.6G056100, Sevir.6G056200, Sevir.6G060900,
Sevir.6G061000, Sevir.6G061100, Sevir.6G061500, Sevir.6G063200, Sevir.6G063700, Sevir.6G064400, Sevir.6G064500, Sevir.6G064800, Sevir.6G065000, Sevir.6G065200, Sevir.6G065300, Sevir.6G067700, Sevir.6G070300, Sevir.6G072000, Sevir.6G073100, Sevir.6G073500, Sevir.6G073900, Sevir.6G074400, Sevir.6G074900, Sevir.6G075400, Sevir.6G076300, Sevir.6G076700, Sevir.6G076800, Sevir.6G077000, Sevir.6G077100,
Sevir.6G077400, Sevir.6G078000, Sevir.6G079900, Sevir.6G080200, Sevir.6G081000, Sevir.6G081100, Sevir.6G082100, Sevir.6G083100, Sevir.6G083200, Sevir.6G084300, Sevir.6G085400, Sevir.6G086700, Sevir.6G089300, Sevir.6G092600, Sevir.6G093400, Sevir.6G096400, Sevir.6G097100, Sevir.6G097700, Sevir.6G100600, Sevir.6G100800, Sevir.6G101200, Sevir.6G102500, Sevir.6G103800, Sevir.6G104200, Sevir.6G104800,
Sevir.6G105400, Sevir.6G110800, Sevir.6G111300, Sevir.6G113100, Sevir.6G113900, Sevir.6G116000, Sevir.6G116200, Sevir.6G117400, Sevir.6G117800, Sevir.6G118300, Sevir.6G119400, Sevir.6G121000, Sevir.6G121500, Sevir.6G121700, Sevir.6G122300, Sevir.6G122800, Sevir.6G123100, Sevir.6G124700, Sevir.6G125900, Sevir.6G126000, Sevir.6G126200, Sevir.6G127700, Sevir.6G132400, Sevir.6G132800, Sevir.6G132900,
Sevir.6G133700, Sevir.6G134000, Sevir.6G135400, Sevir.6G136000, Sevir.6G136500, Sevir.6G137500, Sevir.6G137700, Sevir.6G138300, Sevir.6G140100, Sevir.6G140300, Sevir.6G140500, Sevir.6G140700, Sevir.6G141300, Sevir.6G142000, Sevir.6G142200, Sevir.6G142400, Sevir.6G142800, Sevir.6G143000, Sevir.6G143900, Sevir.6G144600, Sevir.6G144900, Sevir.6G145800, Sevir.6G147600, Sevir.6G149500, Sevir.6G150100,
Sevir.6G151400, Sevir.6G151600, Sevir.6G152000, Sevir.6G152200, Sevir.6G152300, Sevir.6G152500, Sevir.6G152600, Sevir.6G153000, Sevir.6G153100, Sevir.6G153300, Sevir.6G153400, Sevir.6G153700, Sevir.6G153800, Sevir.6G154200, Sevir.6G154300, Sevir.6G154600, Sevir.6G154700, Sevir.6G155000, Sevir.6G156100, Sevir.6G157700, Sevir.6G159700, Sevir.6G161000, Sevir.6G161400, Sevir.6G161800, Sevir.6G162400,
Sevir.6G163800, Sevir.6G164700, Sevir.6G165000, Sevir.6G165600, Sevir.6G165800, Sevir.6G167800, Sevir.6G168000, Sevir.6G168300, Sevir.6G170400, Sevir.6G170700, Sevir.6G171100, Sevir.6G173200, Sevir.6G174600, Sevir.6G174700, Sevir.6G174900, Sevir.6G176900, Sevir.6G177800, Sevir.6G180900, Sevir.6G181300, Sevir.6G181400, Sevir.6G182200, Sevir.6G182400, Sevir.6G185300, Sevir.6G185500, Sevir.6G186200,
Sevir.6G186600, Sevir.6G186700, Sevir.6G187600, Sevir.6G187700, Sevir.6G187900, Sevir.6G188500, Sevir.6G189200, Sevir.6G189900, Sevir.6G190300, Sevir.6G190700, Sevir.6G191700, Sevir.6G193600, Sevir.6G194300, Sevir.6G195300, Sevir.6G195800, Sevir.6G195900, Sevir.6G196400, Sevir.6G196900, Sevir.6G198200, Sevir.6G198900, Sevir.6G199500, Sevir.6G199700, Sevir.6G200100, Sevir.6G200400, Sevir.6G201900,
Sevir.6G202200, Sevir.6G203000, Sevir.6G203100, Sevir.6G203200, Sevir.6G203400, Sevir.6G203900, Sevir.6G205700, Sevir.6G205800, Sevir.6G205900, Sevir.6G206000, Sevir.6G206200, Sevir.6G206600, Sevir.6G207300, Sevir.6G207500, Sevir.6G207600, Sevir.6G208100, Sevir.6G208200, Sevir.6G209100, Sevir.6G210700, Sevir.6G212000, Sevir.6G212600, Sevir.6G213000, Sevir.6G213500, Sevir.6G213600, Sevir.6G213900,
Sevir.6G214400, Sevir.6G214500, Sevir.6G214600, Sevir.6G214800, Sevir.6G217200, Sevir.6G217900, Sevir.6G218100, Sevir.6G218600, Sevir.6G218800, Sevir.6G220900, Sevir.6G221200, Sevir.6G221300, Sevir.6G222300, Sevir.6G222600, Sevir.6G222800, Sevir.6G223200, Sevir.6G224300, Sevir.6G225700, Sevir.6G225900, Sevir.6G226100, Sevir.6G226200, Sevir.6G226700, Sevir.6G226800, Sevir.6G227100, Sevir.6G228600,
Sevir.6G228900, Sevir.6G229000, Sevir.6G231200, Sevir.6G231500, Sevir.6G231700, Sevir.6G231900, Sevir.6G233100, Sevir.6G233400, Sevir.6G234100, Sevir.6G234200, Sevir.6G234600, Sevir.6G235100, Sevir.6G235300, Sevir.6G236500, Sevir.6G236900, Sevir.6G237100, Sevir.6G237400, Sevir.6G237500, Sevir.6G237700, Sevir.6G237900, Sevir.6G238000, Sevir.6G238600, Sevir.6G241200, Sevir.6G241300, Sevir.6G242100,
Sevir.6G242400, Sevir.6G243100, Sevir.6G244600, Sevir.6G244900, Sevir.6G245500, Sevir.6G246600, Sevir.6G248200, Sevir.6G248800, Sevir.6G248900, Sevir.6G249000, Sevir.6G249200, Sevir.6G249300, Sevir.6G252600, Sevir.6G252800, Sevir.6G254400, Sevir.6G255000, Sevir.6G255600, Sevir.6G257400, Sevir.6G258100, Sevir.6G258800, Sevir.6G258900, Sevir.6G259300, Sevir.6G260200, Sevir.7G000300, Sevir.7G000500

Regulon: Sevir.5G414400 targets
